Organism: Sphingomonas cavernae. Proteins placed by automatic annotation (unreviewed entries).

Sub-pathway: L-isoleucine from 2-oxobutanoate
Step 1 of 4: acetolactate synthase (EC 2.2.1.6). Genes: D3876_00260 (A0A418WNP8), D3876_00265 (A0A418WNQ5)
  2 pyruvate + H(+) = (2S)-2-acetolactate + CO2 [RHEA:25249]
Step 2 of 4: ketol-acid reductoisomerase (NADP(+)) (EC 1.1.1.86); ketol-acid reductoisomerase [NAD(P)(+)] (EC 1.1.1.383). Genes: ilvC (D3876_00270, A0A418WNQ7)
  (2R)-2,3-dihydroxy-3-methylbutanoate + NADP(+) = (2S)-2-acetolactate + NADPH + H(+) [RHEA:22068]
  (2R,3R)-2,3-dihydroxy-3-methylpentanoate + NADP(+) = (S)-2-ethyl-2-hydroxy-3-oxobutanoate + NADPH + H(+) [RHEA:13493]
Step 3 of 4: dihydroxy-acid dehydratase (EC 4.2.1.9). Genes: ilvD (D3876_16400, A0A418W678)
  (2R)-2,3-dihydroxy-3-methylbutanoate = 3-methyl-2-oxobutanoate + H2O [RHEA:24809]
  (2R,3R)-2,3-dihydroxy-3-methylpentanoate = (S)-3-methyl-2-oxopentanoate + H2O [RHEA:27694]
Step 4 of 4: branched-chain-amino-acid transaminase (EC 2.6.1.42). Genes: D3876_06085 (A0A418WRG8)
  L-valine + 2-oxoglutarate = 3-methyl-2-oxobutanoate + L-glutamate [RHEA:24813]
  L-leucine + 2-oxoglutarate = 4-methyl-2-oxopentanoate + L-glutamate [RHEA:18321]
  L-isoleucine + 2-oxoglutarate = (S)-3-methyl-2-oxopentanoate + L-glutamate [RHEA:24801]

Pathway: L-isoleucine biosynthesis (amino-acid biosynthesis) in Sphingomonas cavernae.
